Minicystis-rosea (paromita98/RECONSTRUCTION-OF-GENOME-SCALE-METABOLIC-MODEL): L-isoleucine biosynthesis I (from threonine)
Organism: Minicystis rosea
12 reactions and 3 genes.

1. L-serine ammonia-lyase (rxn00165_c0), EC 4.3.1.17, 4.2.1.13
   L-Serine => Pyruvate + NH3  (cytosol)

2. pyruvate:pyruvate acetaldehydetransferase (decarboxylating) (rxn00003_c0), EC 2.2.1.6, 4.1.3.18
   2 Pyruvate + H+ => CO2 + ALCTT  (cytosol)
   Genes: NZ_CP016211_1_3963416_3965014 or NZ_CP016211_1_9022750_9021158

3. 2-Acetolactate pyruvate-lyase (carboxylating) (rxn02185_c0), EC 2.2.1.6, 4.1.3.18
   ALCTT + TPP <=> Pyruvate + 2-Hydroxyethyl-ThPP  (cytosol)
   Genes: NZ_CP016211_1_3963416_3965014 or NZ_CP016211_1_9022750_9021158

4. pyruvate:thiamin diphosphate acetaldehydetransferase (decarboxylating) (rxn00011_c0), EC 2.2.1.6, 4.1.3.18
   Pyruvate + H+ + TPP => CO2 + 2-Hydroxyethyl-ThPP  (cytosol)
   Genes: NZ_CP016211_1_260773_261744 and (NZ_CP016211_1_3963416_3965014 or NZ_CP016211_1_9022750_9021158)

5. (S)-2-Aceto-2-hydroxybutanoate pyruvate-lyase (carboxylating) (rxn03194_c0), EC 2.2.1.6, 4.1.3.18
   2-Hydroxyethyl-ThPP + 2-Oxobutyrate <=> TPP + 2-Aceto-2-hydroxybutanoate  (cytosol)
   Genes: NZ_CP016211_1_3963416_3965014 or NZ_CP016211_1_9022750_9021158

6. (S)-2-Acetolactate pyruvate-lyase (carboxylating) (rxn15491_c0), EC 2.2.1.6, 4.1.3.18
   TPP + (2S)-2-hydroxy-2-methyl-3-oxobutanoate <=> Pyruvate + 2-Hydroxyethyl-ThPP  (cytosol)
   Genes: NZ_CP016211_1_3963416_3965014 or NZ_CP016211_1_9022750_9021158

7. pyruvate:2-oxobutanoate acetaldehydetransferase (decarboxylating) (rxn08043_c0), EC 2.2.1.6, 4.1.3.18
   Pyruvate + H+ + 2-Oxobutyrate => CO2 + 2-Aceto-2-hydroxybutanoate  (cytosol)
   Genes: NZ_CP016211_1_3963416_3965014 or NZ_CP016211_1_9022750_9021158

8. pyruvate:pyruvate acetaldehydetransferase (decarboxylating) (rxn15021_c0), EC 2.2.1.6, 4.1.3.18
   2 Pyruvate + H+ => CO2 + (2S)-2-hydroxy-2-methyl-3-oxobutanoate  (cytosol)
   Genes: NZ_CP016211_1_3963416_3965014 or NZ_CP016211_1_9022750_9021158

9. L-threonine ammonia-lyase (2-oxobutanoate-forming) (rxn00737_c0), EC 4.3.1.19, 4.2.1.16
   L-Threonine => NH3 + 2-Oxobutyrate  (cytosol)

10. L-Leucine:2-oxoglutarate aminotransferase (rxn00806_c0), EC 2.6.1.42
   2-Oxoglutarate + L-Leucine <=> L-Glutamate + 4MOP  (cytosol)

11. L-Valine:2-oxoglutarate aminotransferase (rxn00903_c0), EC 2.6.1.42
   2-Oxoglutarate + L-Valine <=> L-Glutamate + 3-Methyl-2-oxobutanoate  (cytosol)

12. L-Isoleucine:2-oxoglutarate aminotransferase (rxn01575_c0), EC 2.6.1.42
   2-Oxoglutarate + L-Isoleucine <=> L-Glutamate + 3MOP  (cytosol)